Organism: Homo sapiens

Components:
1. FAM25A (Protein FAM25A, UniProt B3EWG3)
2. RAB27B (Ras-related protein Rab-27B, UniProt O00194)
3. ALOX15B (Polyunsaturated fatty acid lipoxygenase ALOX15B, UniProt O15296)
4. UBL3 (Ubiquitin-like protein 3, UniProt O95164)
5. LYPD3 (Ly6/PLAUR domain-containing protein 3, UniProt O95274)
6. TRIM16 (E3 ubiquitin-protein ligase TRIM16, UniProt O95361)
7. RAB3D (Ras-related protein Rab-3D, UniProt O95716)
8. LRG1 (Leucine-rich alpha-2-glycoprotein, UniProt P02750)
9. C8A (Complement component C8 alpha chain, UniProt P07357)
10. SERPINF2 (Alpha-2-antiplasmin, UniProt P08697)
11. C1S (Complement C1s subcomponent, UniProt P09871)
12. HPGD (15-hydroxyprostaglandin dehydrogenase [NAD(+)], UniProt P15428)
13. PI3 (Elafin, UniProt P19957)
14. SPRR2E (Small proline-rich protein 2E, UniProt P22531)
15. SPRR2A (Small proline-rich protein 2A, UniProt P35326)
16. CHI3L1 (Chitinase-3-like protein 1, UniProt P36222)
17. CSK (Tyrosine-protein kinase CSK, UniProt P41240)
18. MATK (Megakaryocyte-associated tyrosine-protein kinase, UniProt P42679)
19. INPP1 (Inositol polyphosphate 1-phosphatase, UniProt P49441)
20. GPLD1 (Phosphatidylinositol-glycan-specific phospholipase D, UniProt P80108)
21. AMPD3 (AMP deaminase 3, UniProt Q01432)
22. PTK6 (Protein-tyrosine kinase 6, UniProt Q13882)
23. TTC39B (Tetratricopeptide repeat protein 39B, UniProt Q5VTQ0)
24. CYB5R2 (NADH-cytochrome b5 reductase 2, UniProt Q6BCY4)
25. TPRG1 (Tumor protein p63-regulated gene 1 protein, UniProt Q6ZUI0)
26. H3C15 (Histone H3.2, UniProt Q71DI3)
27. NLRP10 (NACHT, LRR and PYD domains-containing protein 10, UniProt Q86W26)
28. STING1 (Stimulator of interferon genes protein, UniProt Q86WV6)
29. PPFIBP2 (Liprin-beta-2, UniProt Q8ND30)
30. ABHD5 (1-acylglycerol-3-phosphate O-acyltransferase ABHD5, UniProt Q8WTS1)
31. KCTD4 (BTB/POZ domain-containing protein KCTD4, UniProt Q8WVF5)
32. C1orf116 (Specifically androgen-regulated gene protein, UniProt Q9BW04)
33. COXFA4L3 (Cytochrome c oxidase associated subunit FA4L3, UniProt Q9C002)
34. KIF13A (Kinesin-like protein KIF13A, UniProt Q9H1H9)
35. EPHX3 (Epoxide hydrolase 3, UniProt Q9H6B9)
36. CWH43 (PGAP2-interacting protein, UniProt Q9H720)
37. TUFT1 (Tuftelin, UniProt Q9NNX1)
38. PLCXD1 (PI-PLC X domain-containing protein 1, UniProt Q9NUJ7)
39. SMPD3 (Sphingomyelin phosphodiesterase 3, UniProt Q9NY59)
40. IL36RN (Interleukin-36 receptor antagonist protein, UniProt Q9UBH0)
41. KLK11 (Kallikrein-11, UniProt Q9UBX7)
42. IL36A (Interleukin-36 alpha, UniProt Q9UHA7)
43. IER3IP1 (Immediate early response 3-interacting protein 1, UniProt Q9Y5U9)

hu.MAP: huMAP3_11660.1
Evidence: machine learning method evidence used in automatic assertion (ECO:0008004)

Complex: Predicted complex ABHD5-ALOX15B-AMPD3-C1S and others
Complex Portal accession: CPX-11775